A KEGG organism pathway
Organism: Chitinophaga sancti (Prokaryotes > Bacteria > Bacteroidota > Chitinophaga)
Derived from the reference map by orthology, which does not show that the pathway is active here.

Reaction sequence 1 (genes listed for only part of it):
1. Hydroxyproline <=> cis-4-Hydroxy-D-proline (R03296, EC 5.1.1.8). Catalysed by 4-hydroxyproline epimerase: SIO70_16630.
2. cis-4-Hydroxy-D-proline => 1-Pyrroline-4-hydroxy-2-carboxylate. Reaction R11428. No gene is listed for this step.
3. 1-Pyrroline-4-hydroxy-2-carboxylate => 2,5-Dioxopentanoate. 1-Pyrroline-4-hydroxy-2-carboxylate + H2O <=> 2,5-Dioxopentanoate + Ammonia (R02280, EC 3.5.4.22). Catalysed by 1-pyrroline-4-hydroxy-2-carboxylate deaminase: SIO70_16565.
4. 2,5-Dioxopentanoate => 2-Oxoglutarate. 2,5-Dioxopentanoate + NADP+ + H2O <=> 2-Oxoglutarate + NADPH + H+ (R00264, EC 1.2.1.26). Catalysed by 2,5-dioxopentanoate dehydrogenase: SIO70_16570.

Further reactions:
* L-Alanine <=> D-Alanine (R00401, EC 5.1.1.1). Catalysed by Alr-MurF fusion protein: SIO70_02765.
* D-Alanine => D-Alanyl-D-alanine. ATP + 2 D-Alanine <=> ADP + Orthophosphate + D-Alanyl-D-alanine (R01150, EC 6.3.2.4). Catalysed by D-alanine-D-alanine ligase: SIO70_14745.
* D-Glutamine => D-Glutamate. D-Glutamine + H2O <=> D-Glutamate + Ammonia (R01579, EC 3.5.1.2). Catalysed by phosphoribosylformylglycinamidine synthase subunit PurQ / glutaminase: purQ (SIO70_31990).
* D-Glutamate => UDP-N-acetylmuramoyl-L-alanyl-D-glutamate. ATP + UDP-N-acetylmuramoyl-L-alanine + D-Glutamate <=> ADP + Orthophosphate + UDP-N-acetylmuramoyl-L-alanyl-D-glutamate (R02783, EC 6.3.2.9). Catalysed by UDP-N-acetylmuramoylalanine--D-glutamate ligase: murD (SIO70_31745).
* N-Acetyl-D-glutamate <=> N-Acetyl-L-glutamate (R13097, EC 5.1.1.25). Catalysed by L-Ala-D/L-Glu epimerase / N-acetyl-D-glutamate racemase: SIO70_12410.
* L-Glutamate <=> D-Glutamate (R00260, EC 5.1.1.3). Catalysed by glutamate racemase: murI (SIO70_29075).
* D-Phenylalanine => Phenylpyruvate. D-Phenylalanine + H2O + Quinone <=> Phenylpyruvate + Ammonia + Hydroquinone (R01374, EC 1.4.5.1). Catalysed by D-amino-acid dehydrogenase: SIO70_16635.
* LL-2,6-Diaminoheptanedioate <=> meso-2,6-Diaminoheptanedioate (R02735, EC 5.1.1.7). Catalysed by diaminopimelate epimerase: dapF (SIO70_18650).
* meso-2,6-Diaminoheptanedioate => L-Lysine. meso-2,6-Diaminoheptanedioate <=> L-Lysine + CO2 (R00451, EC 4.1.1.20). Catalysed by diaminopimelate decarboxylase: lysA (SIO70_08285).

Name of this pathway: D-Amino acid metabolism - Chitinophaga sancti
KEGG pathway csac00470
Class: Metabolism > Metabolism of other amino acids
